S-adenosyl-L-methionine biosynthesis in Barnesiella viscericola DSM 18177

Class: Amino-acid biosynthesis. Proteins placed by automatic annotation (unreviewed entries).

Sub-pathway: S-adenosyl-L-methionine from L-methionine
Step 1 of 1: methionine adenosyltransferase (EC 2.5.1.6). Genes: metK (BARVI_07920, W0EU51)
  L-methionine + ATP + H2O = S-adenosyl-L-methionine + phosphate + diphosphate [RHEA:21080]
